Galactose metabolism in Chryseobacterium taichungense

Class: Carbohydrate metabolism. Proteins placed by automatic annotation (unreviewed entries).

Member: UDP-glucose--hexose-1-phosphate uridylyltransferase (EC 2.7.7.12). Genes: SAMN05421856_102299 (A0A1H7XA36)
  alpha-D-galactose 1-phosphate + UDP-alpha-D-glucose = alpha-D-glucose 1-phosphate + UDP-alpha-D-galactose [RHEA:13989]
Member: UDP-glucose 4-epimerase (EC 5.1.3.2). Genes: SAMN05421856_10288 (A0A1H7WYG5)
  UDP-alpha-D-glucose = UDP-alpha-D-galactose [RHEA:22168]
